Polypeptide chain elongation in Sporosarcina ureilytica

Class: Protein biosynthesis. Proteins placed by automatic annotation (unreviewed entries).

Other members. Genes: efp (BI350_09960, A0A1D8JGK4)
